AMP biosynthesis via salvage pathway in Mycoplasma putrefaciens KS1

Class: Purine metabolism. Proteins placed by automatic annotation (unreviewed entries).

Sub-pathway: AMP from ADP
Step 1 of 1: adenylate kinase (EC 2.7.4.3). Genes: adk (MPUT_0161, A0A7U3ZS90)
  AMP + ATP = 2 ADP [RHEA:12973]

Sub-pathway: AMP from adenine
Step 1 of 1: adenine phosphoribosyltransferase (EC 2.4.2.7). Genes: apt (MPUT_0345, A0A7U3ZSK6)
  AMP + diphosphate = 5-phospho-alpha-D-ribose 1-diphosphate + adenine [RHEA:16609]
